Pathway: Lysine degradation - Bathycoccus prasinos
KEGG pathway bpg00310
Organism: Bathycoccus prasinos (Eukaryotes > Plants > Green algae > Mamiellophyceae)
Genes are placed on KEGG's reference pathway by orthology. The organism may not use every step.
Class: Metabolism > Amino acid metabolism

Reactions:
  [Dihydrolipoyllysine-residue succinyltransferase] S-glutaryldihydrolipoyllysine => Glutaryl-CoA. Glutaryl-CoA + Enzyme N6-(dihydrolipoyl)lysine <=> CoA + [Dihydrolipoyllysine-residue succinyltransferase] S-glutaryldihydrolipoyllysine (R02571, EC 2.3.1.61). Catalysed by 2-oxoglutarate dehydrogenase E2 component (dihydrolipoamide succinyltransferase): Bathy14g01310.
  Enzyme N6-(dihydrolipoyl)lysine => Enzyme N6-(lipoyl)lysine. Enzyme N6-(dihydrolipoyl)lysine + NAD+ <=> Enzyme N6-(lipoyl)lysine + NADH + H+ (R07618, EC 1.8.1.4). Catalysed by dihydrolipoyl dehydrogenase: Bathy08g04450, Bathy13g00630.
  L-Hydroxylysine => 5-Phosphooxy-L-lysine. GTP + L-Hydroxylysine <=> GDP + 5-Phosphooxy-L-lysine (R03378, EC 2.7.1.81). Catalysed by hydroxylysine kinase: Bathy02g06050.
  Protein lysine => Protein N6-methyl-L-lysine. Protein lysine + S-Adenosyl-L-methionine <=> Protein N6-methyl-L-lysine + S-Adenosyl-L-homocysteine (R03875, EC 2.1.1.354, 2.1.1.355). Catalysed by [histone H3]-lysine9 N-trimethyltransferase SUV39H: Bathy14g00980; [histone H3]-lysine4 N-trimethyltransferase ATXR3: Bathy05g05160, Bathy13g02050.
  Protein N6-methyl-L-lysine => Protein N6,N6-dimethyl-L-lysine. S-Adenosyl-L-methionine + Protein N6-methyl-L-lysine <=> S-Adenosyl-L-homocysteine + Protein N6,N6-dimethyl-L-lysine (R04866, EC 2.1.1.354, 2.1.1.355). Catalysed by [histone H3]-lysine9 N-trimethyltransferase SUV39H: Bathy14g00980; [histone H3]-lysine4 N-trimethyltransferase ATXR3: Bathy05g05160, Bathy13g02050.
  Protein N6,N6-dimethyl-L-lysine => Protein N6,N6,N6-trimethyl-L-lysine. S-Adenosyl-L-methionine + Protein N6,N6-dimethyl-L-lysine <=> S-Adenosyl-L-homocysteine + Protein N6,N6,N6-trimethyl-L-lysine (R04867, EC 2.1.1.354, 2.1.1.355). Catalysed by [histone H3]-lysine9 N-trimethyltransferase SUV39H: Bathy14g00980; [histone H3]-lysine4 N-trimethyltransferase ATXR3: Bathy05g05160, Bathy13g02050.
  4-Trimethylammoniobutanal => 4-Trimethylammoniobutanoate. 4-Trimethylammoniobutanal + NAD+ + H2O <=> 4-Trimethylammoniobutanoate + NADH + H+ (R03283, EC 1.2.1.3). Catalysed by aldehyde dehydrogenase (NAD+): Bathy01g03690, Bathy02g04820.
